Dimethylallyl diphosphate biosynthesis in Marivirga tractuosa DSM 4126

Class: Isoprenoid biosynthesis. Proteins placed by automatic annotation (unreviewed entries).

Sub-pathway: dimethylallyl diphosphate from (2E)-4-hydroxy-3-methylbutenyl diphosphate
Step 1 of 1: 4-hydroxy-3-methylbut-2-enyl diphosphate reductase (EC 1.17.7.4). Genes: ispH (Ftrac_1470, E4TNM3), ispH (Ftrac_1555, E4TPF7)
  dimethylallyl diphosphate + 2 oxidized [2Fe-2S]-[ferredoxin] + H2O = (2E)-4-hydroxy-3-methylbut-2-enyl diphosphate + 2 reduced [2Fe-2S]-[ferredoxin] + 2 H(+) [RHEA:24825]
  isopentenyl diphosphate + 2 oxidized [2Fe-2S]-[ferredoxin] + H2O = (2E)-4-hydroxy-3-methylbut-2-enyl diphosphate + 2 reduced [2Fe-2S]-[ferredoxin] + 2 H(+) [RHEA:24488]
